Organism: Setaria viridis
Source: MapMan bin assignment (PLAZA 5.0)

Genes assigned to this bin (1):
- LOC117852642 (ATP-dependent zinc metalloprotease FTSH 1, chloroplastic)

MapMan bin: Photosynthesis > photophosphorylation > photosystem II > repair and reassembly cycle > protease (FtsH1/5)
Identifier: 1.1.1.4.1
Parent bin: Photosynthesis > photophosphorylation > photosystem II > repair and reassembly cycle
